Pathway: Methane metabolism - Mycobacterium canettii CIPT 140070017
KEGG pathway mcz00680
Organism: Mycobacterium canettii CIPT 140070017 (Prokaryotes > Bacteria > Actinomycetota > Mycobacterium)
Genes are placed on KEGG's reference pathway by orthology. The organism may not use every step.
Class: Metabolism > Energy metabolism

Methane is metabolized principally by methanotrophs and methanogens in the global carbon cycle. Methanotrophs consume methane as the only source of carbon, while methanogens produce methane as a metabolic byproduct. Methylotrophs, which are microorganisms that can obtain energy for growth by oxidizing one-carbon compounds, such as methanol and methane, are situated between methanotrophs and methanogens. Methanogens can obtain energy for growth by converting a limited number of substrates to methane under anaerobic conditions. Three types of methanogenic pathways are known: CO2 to methane, methanol to methane, and acetate to methane. Methanogens use 2-mercaptoethanesulfonate (CoM; coenzyme M) as the terminal methyl carrier in methanogenesis and have four enzymes for CoM biosynthesis. Coenzyme B-Coenzyme M heterodisulfide reductase (Hdr), requiring for the final reaction steps of methanogenic pathway, is divided into two types: cytoplasmic HdrABC in most methanogens and membrane-bound HdrED in Methanosarcina species. In methanotrophs and methyltrophs methane is oxidized to form formaldehyde, which is at the diverging point for further oxidation to CO2 for energy source and assimilation for biosynthesis. There are three pathways that convert formaldehyde to C2 or C3 compounds: serine pathway, ribulose monophosphate pathway, and xylulose monophosphate pathway. The first two pathways are found in prokaryotes and the third is found in yeast. As a special case of methylotrophs, various amines can be used as carbon sources in trimethylamine metabolism.

Serine biosynthesis, glycerate-3P => serine (module M00020, complete in this genome)
1. 3-Phospho-D-glycerate => 3-Phosphonooxypyruvate. 3-Phospho-D-glycerate + NAD+ <=> 3-Phosphonooxypyruvate + NADH + H+ (R01513, EC 1.1.1.95). Catalysed by D-3-phosphoglycerate dehydrogenase / 2-oxoglutarate reductase: serA (BN45_10835), serA (BN45_51416).
2. 3-Phosphonooxypyruvate => O-Phospho-L-serine. O-Phospho-L-serine + 2-Oxoglutarate <=> 3-Phosphonooxypyruvate + L-Glutamate (R04173, EC 2.6.1.52). Catalysed by phosphoserine aminotransferase: serC (BN45_20174).
3. O-Phospho-L-serine => L-Serine. O-Phospho-L-serine + H2O <=> L-Serine + Orthophosphate (R00582, EC 3.1.3.3). Catalysed by phosphoserine phosphatase: serB (BN45_60023).

F420 biosynthesis, archaea (module M00378, partly present)
1. 5-Amino-6-(1-D-ribitylamino)uracil => 5-Amino-5-(4-hydroxybenzyl)-6-(D-ribitylimino)-5,6-dihydrouracil. 5-Amino-6-(1-D-ribitylamino)uracil + L-Tyrosine + S-Adenosyl-L-methionine <=> 5-Amino-5-(4-hydroxybenzyl)-6-(D-ribitylimino)-5,6-dihydrouracil + Iminoglycine + L-Methionine + 5'-Deoxyadenosine (R12161, EC 2.5.1.147). Catalysed by FO synthase: fbiC (BN45_30234).
2. 5-Amino-5-(4-hydroxybenzyl)-6-(D-ribitylimino)-5,6-dihydrouracil => 7,8-Didemethyl-8-hydroxy-5-deazariboflavin. 5-Amino-5-(4-hydroxybenzyl)-6-(D-ribitylimino)-5,6-dihydrouracil + S-Adenosyl-L-methionine <=> 7,8-Didemethyl-8-hydroxy-5-deazariboflavin + Ammonia + L-Methionine + 5'-Deoxyadenosine (R12162, EC 4.3.1.32). Catalysed by FO synthase: fbiC.
3. New starting compound: (2S)-2-Phospholactate => (2S)-Lactyl-2-diphospho-5'-guanosine. (2S)-2-Phospholactate + GTP <=> (2S)-Lactyl-2-diphospho-5'-guanosine + Diphosphate (R09397, EC 2.7.7.68). Catalysed by 2-phospho-L-lactate/phosphoenolpyruvate guanylyltransferase: BN45_51397.
4. (2S)-Lactyl-2-diphospho-5'-guanosine + 7,8-Didemethyl-8-hydroxy-5-deazariboflavin => Coenzyme F420-0. 7,8-Didemethyl-8-hydroxy-5-deazariboflavin + (2S)-Lactyl-2-diphospho-5'-guanosine <=> Coenzyme F420-0 + GMP (R09398, EC 2.7.8.28). Catalysed by LPPG:FO 2-phospho-L-lactate transferase: cofD (BN45_60291).
5. Coenzyme F420-0 => Coenzyme F420-1. Coenzyme F420-0 + GTP + L-Glutamate <=> Coenzyme F420-1 + GDP + Orthophosphate (R09399, EC 6.3.2.31). Catalysed by dehydro coenzyme F420 reductase / coenzyme F420-0:L-glutamate ligase / coenzyme F420-1:gamma-L-glutamate ligase: fbiB (BN45_60292).
6. Coenzyme F420-1 => Coenzyme F420. Coenzyme F420-1 + GTP + L-Glutamate <=> Coenzyme F420 + GDP + Orthophosphate (R09400, EC 6.3.2.34). Catalysed by dehydro coenzyme F420 reductase / coenzyme F420-0:L-glutamate ligase / coenzyme F420-1:gamma-L-glutamate ligase: fbiB.

Formaldehyde assimilation, ribulose monophosphate pathway (module M00345, partly present)
1. D-Ribulose 5-phosphate + Formaldehyde => D-arabino-Hex-3-ulose 6-phosphate. Reaction R05338. No gene is listed for this step.
2. D-arabino-Hex-3-ulose 6-phosphate => D-Fructose 6-phosphate. Reaction R05339. No gene is listed for this step.
3. D-Fructose 6-phosphate => D-Fructose 1,6-bisphosphate. ATP + D-Fructose 6-phosphate <=> ADP + D-Fructose 1,6-bisphosphate (R00756, EC 2.7.1.11). Catalysed by 6-phosphofructokinase 2: pfkB (BN45_50323); ATP-dependent phosphofructokinase / diphosphate-dependent phosphofructokinase: pfkA (BN45_51436).
4. D-Fructose 1,6-bisphosphate <=> D-Glyceraldehyde 3-phosphate. D-Fructose 1,6-bisphosphate <=> Glycerone phosphate + D-Glyceraldehyde 3-phosphate (R01068, EC 4.1.2.13). Catalysed by fructose-bisphosphate aldolase, class II: fba (BN45_10405).

Further reactions
- Glycine => L-Serine. 5,10-Methylenetetrahydrofolate + Glycine + H2O <=> Tetrahydrofolate + L-Serine (R00945, EC 2.1.2.1). Catalysed by glycine hydroxymethyltransferase: glyA (BN45_10082), glyA (BN45_30135).
- 2-Phospho-D-glycerate <=> Phosphoenolpyruvate. 2-Phospho-D-glycerate <=> Phosphoenolpyruvate + H2O (R00658, EC 4.2.1.11). Catalysed by enolase 1/2/3: eno (BN45_30057).
- Oxaloacetate => (S)-Malate. (S)-Malate + NAD+ <=> Oxaloacetate + NADH + H+ (R00342, EC 1.1.1.37). Catalysed by malate dehydrogenase: mdh (BN45_30303).
- Acetate <=> Acetyl phosphate. ATP + Acetate <=> ADP + Acetyl phosphate (R00315, EC 2.7.2.1). Catalysed by acetate kinase: ackA (BN45_10447).
- Acetyl phosphate <=> Acetyl-CoA. Acetyl-CoA + Orthophosphate <=> CoA + Acetyl phosphate (R00230, EC 2.3.1.8). Catalysed by phosphate acetyltransferase: pta (BN45_10446).
- Acetate <=> Acetyl-CoA. ATP + Acetate + CoA <=> AMP + Diphosphate + Acetyl-CoA (R00235, EC 6.2.1.1). Catalysed by acetyl-CoA synthetase: acs (BN45_110020).
- (2R)-3-Sulfolactate => 3-Sulfopyruvate. (2R)-3-Sulfolactate + NAD+ <=> 3-Sulfopyruvate + NADH + H+ (R07136, EC 1.1.1.37). Catalysed by malate dehydrogenase: mdh.
- D-Fructose 1,6-bisphosphate => D-Fructose 6-phosphate. D-Fructose 1,6-bisphosphate + H2O <=> D-Fructose 6-phosphate + Orthophosphate (R00762, EC 3.1.3.11). Catalysed by fructose-1,6-bisphosphatase II: BN45_30141.
- L-Serine => 5,10-Methylenetetrahydromethanopterin. L-Serine + 5,6,7,8-Tetrahydromethanopterin <=> 5,10-Methylenetetrahydromethanopterin + Glycine + H2O (R09099, EC 2.1.2.1). Catalysed by glycine hydroxymethyltransferase: glyA.
- 2-Phospho-D-glycerate <=> 3-Phospho-D-glycerate (R01518, EC 5.4.2.11). Catalysed by 2,3-bisphosphoglycerate-dependent phosphoglycerate mutase: gpm (BN45_10540).
- Phosphoenolpyruvate => Enolpyruvoyl-2-diphospho-5'-guanosine. Phosphoenolpyruvate + GTP <=> Enolpyruvoyl-2-diphospho-5'-guanosine + Diphosphate (R12646, EC 2.7.7.105). Catalysed by 2-phospho-L-lactate/phosphoenolpyruvate guanylyltransferase: BN45_51397.
- Enolpyruvoyl-2-diphospho-5'-guanosine + 7,8-Didemethyl-8-hydroxy-5-deazariboflavin => Dehydro coenzyme F420-0. Enolpyruvoyl-2-diphospho-5'-guanosine + 7,8-Didemethyl-8-hydroxy-5-deazariboflavin <=> GMP + Dehydro coenzyme F420-0 (R12648, EC 2.7.8.28). Catalysed by LPPG:FO 2-phospho-L-lactate transferase: cofD.
- Dehydro coenzyme F420-0 => Coenzyme F420-0. Coenzyme F420-0 + FMN <=> Dehydro coenzyme F420-0 + Reduced FMN (R12720, EC 1.3.8.17). Catalysed by dehydro coenzyme F420 reductase / coenzyme F420-0:L-glutamate ligase / coenzyme F420-1:gamma-L-glutamate ligase: fbiB.
- S-(Hydroxymethyl)glutathione => S-Formylglutathione. S-(Hydroxymethyl)glutathione + NAD+ <=> S-Formylglutathione + NADH + H+ (R06983, EC 1.1.1.284). Catalysed by S-(hydroxymethyl)glutathione dehydrogenase / alcohol dehydrogenase: adhB (BN45_20030).

Modules complete in this genome
- Serine biosynthesis, glycerate-3P => serine (M00020)
